AGORA2 Paludibacter propionicigenes WB4: Reactions with no subsystem
Organism: Paludibacter propionicigenes WB4
4 reactions and 1 gene.

1. R-6-Hydroxywarfarin Glucuronate beta-glucuronidase (R_6OH_WARF_GLC_GLCAASE)
   R-6-Hydroxywarfarin Glucuronate + Water => R-6-Hydroxywarfarin + D-glucuronate + 2 proton  (cytoplasm)
   Genes: 694427.4.1661_56.peg

2. R-7-Hydroxy Warfarin Glucuronate beta-glucuronidase (R_7OH_WARF_GLC_GLCAASE)
   R-7-Hydroxy Warfarin Glucuronate + Water => R-7-Hydroxywarfarin + D-glucuronate + 2 proton  (cytoplasm)
   Genes: 694427.4.1661_56.peg

3. R-8-Hydroxywarfarin Glucuronate beta-glucuronidase (R_8OH_WARF_GLC_GLCAASE)
   R-8-Hydroxywarfarin Glucuronate + Water => R-8-Hydroxywarfarin + D-glucuronate + 2 proton  (cytoplasm)
   Genes: 694427.4.1661_56.peg

4. bio1
   0.0079397 10-Formyltetrahydrofolate + 0.0079397 2-Demethylmenaquinone 8 + 0.0079397 5-Methyltetrahydrofolate + 0.0079397 acyl carrier protein + 0.0018061 Peptidoglycan polymer (n subunits) + 0.0079397 Adenosylcobalamin + 0.26756 L-alanine + 0.0079397 S-Adenosyl-L-methionine + 0.1934 L-arginine + 0.14833 L-asparagine + 0.14833 L-aspartate + 41.2914 ATP + 0.0079397 calcium(2+) + 0.0079397 Chloride + 0.0085871 cardiolipin (tetraoctadecanoyl, n-C18:0) + 0.0085871 cardiolipin (14-methyl-hexadecanoyl, anteiso-C17) + 0.0085871 cardiolipin (15-methyl-hexadecanoyl, iso-C17) + 0.0079397 Coenzyme A + 0.0079397 Co2+ + 0.025039 core oligosaccharide lipid A + 0.026124 CTP + 0.0079397 Cu2+ + 0.056954 L-cysteine + 0.016421 dATP + 0.010455 dCTP + 0.010455 dGTP + DNA replication + 0.02504 dTDP-L-rhamnose + 0.016421 dTTP + 0.0079397 Flavin adenine dinucleotide oxidized + 0.0079397 Fe2+ + 0.0079397 Fe3+ + 0.261 L-glutamine + 0.261 L-glutamate + 0.40933 Glycine + 0.0079397 Reduced glutathione + 0.042403 GTP + 41.257 proton + 0.081948 L-histidine + 0.27043 L-isoleucine + 0.0079397 potassium + 0.02504 KDO(2)-lipid IV(A) with laurate + 0.34746 L-leucine + 0.3237 L-lysine + 0.1135 L-methionine + 0.0079397 magnesium + 0.0079397 Mn2+ + 0.0079397 Menaquinone 8 + 0.0079397 Nicotinamide adenine dinucleotide + 0.0079397 Nicotinamide adenine dinucleotide phosphate + 0.0085871 phosphatidylethanolamine (dioctadecanoyl, n-C18:0) + 0.0085871 Phosphatidylethanolamine (14-methyl-hexadecanoyl, anteiso-C17) + 0.0085871 Phosphatidylethanolamine (15-methyl-hexadecanoyl, iso-C17) + 0.0085871 Phosphatidylglycerol (dioctadecanoyl, n-C18:0) + 0.0085871 Phosphatidylglycerol (14-methyl-hexadecanoyl, anteiso-C17) + 0.0085871 Phosphatidylglycerol (15-methyl-hexadecanoyl, iso-C17) + 0.17619 L-phenylalanine + 0.0079397 Protoheme + 0.16103 L-proline + Protein biosynthesis + 0.0079397 Putrescine + 0.0079397 Pyridoxal 5-phosphate + 0.0079397 Ubiquinone-8 + 0.0079397 Riboflavin + RNA transcription + 0.21675 L-serine + 0.0079397 Siroheme + 0.0079397 sulfate + 0.0079397 Spermidine + 0.0079397 5,6,7,8-Tetrahydrofolate + 0.0079397 Thiamine diphosphate + 0.18684 L-threonine + 0.054496 L-tryptophan + 0.11104 L-tyrosine + 0.0018061 Undecaprenyl diphosphate + 0.028225 UTP + 0.30772 L-valine + 0.0079397 Zinc => 0.0072242 Peptidoglycan polymer (n-1 subunits) + 41.257 ADP + 0.0079397 apoprotein + Produced biomass + 0.0079397 Cobinamide + 0.0079397 5,6-Dimethylbenzimidazole + 45.354 Water + 41.2491 hydrogenphosphate + 0.1849 Diphosphate  (cytoplasm)